Organism: Pseudonocardia petroleophila. Proteins placed by automatic annotation (unreviewed entries).

Sub-pathway: 4-amino-2-methyl-5-diphosphomethylpyrimidine from 5-amino-1-(5-phospho-D-ribosyl)imidazole
Step 2 of 3: hydroxymethylpyrimidine kinase (EC 2.7.1.49); phosphooxymethylpyrimidine kinase (EC 2.7.4.7). Genes: thiD (H6H00_10890, A0A7G7MNI7)
  4-amino-5-hydroxymethyl-2-methylpyrimidine + ATP = 4-amino-2-methyl-5-(phosphooxymethyl)pyrimidine + ADP + H(+) [RHEA:23096]
  4-amino-2-methyl-5-(phosphooxymethyl)pyrimidine + ATP = 4-amino-2-methyl-5-(diphosphooxymethyl)pyrimidine + ADP [RHEA:19893]

Sub-pathway: thiamine phosphate from 4-amino-2-methyl-5-diphosphomethylpyrimidine and 4-methyl-5-(2-phosphoethyl)-thiazole
Step 1 of 1: thiamine phosphate synthase (EC 2.5.1.3). Genes: thiE (H6H00_10615, A0A7G7MND6)
  4-methyl-5-(2-phosphooxyethyl)-thiazole + 4-amino-2-methyl-5-(diphosphooxymethyl)pyrimidine + H(+) = thiamine phosphate + diphosphate [RHEA:22328]
  2-[(2R,5Z)-2-carboxy-4-methylthiazol-5(2H)-ylidene]ethyl phosphate + 4-amino-2-methyl-5-(diphosphooxymethyl)pyrimidine + 2 H(+) = thiamine phosphate + CO2 + diphosphate [RHEA:47844]
  2-(2-carboxy-4-methylthiazol-5-yl)ethyl phosphate + 4-amino-2-methyl-5-(diphosphooxymethyl)pyrimidine + 2 H(+) = thiamine phosphate + CO2 + diphosphate [RHEA:47848]

Sub-pathway: thiamine diphosphate from thiamine phosphate
Step 1 of 1: thiamine-phosphate kinase (EC 2.7.4.16). Genes: thiL (H6H00_31525, A0A7G7MI75)
  thiamine phosphate + ATP = thiamine diphosphate + ADP [RHEA:15913]

Not placed at a step:
Member: glycine oxidase (EC 1.4.3.19). Genes: thiO (H6H00_10620, A0A7G7MND7)
  glycine + O2 + H2O = glyoxylate + H2O2 + NH4(+) [RHEA:11532]
Member: thiazole synthase (EC 2.8.1.10). Genes: thiG (H6H00_10630, A0A7G7MND9)
  [ThiS sulfur-carrier protein]-C-terminal-Gly-aminoethanethioate + 2-iminoacetate + 1-deoxy-D-xylulose 5-phosphate = [ThiS sulfur-carrier protein]-C-terminal Gly-Gly + 2-[(2R,5Z)-2-carboxy-4-methylthiazol-5(2H)-ylidene]ethyl phosphate + 2 H2O + H(+) [RHEA:26297]
Member: aminopyrimidine aminohydrolase (EC 3.5.99.2). Genes: tenA (H6H00_11870, A0A7G7MP06)
  4-amino-5-aminomethyl-2-methylpyrimidine + H2O = 4-amino-5-hydroxymethyl-2-methylpyrimidine + NH4(+) [RHEA:31799]
  thiamine + H2O = 5-(2-hydroxyethyl)-4-methylthiazole + 4-amino-5-hydroxymethyl-2-methylpyrimidine + H(+) [RHEA:17509]

Pathway: thiamine diphosphate biosynthesis (cofactor biosynthesis) in Pseudonocardia petroleophila.
